Organism: Microbacterium immunditiarum. Proteins placed by automatic annotation (unreviewed entries).

Sub-pathway: L-alanine and anthranilate from L-kynurenine
Step 1 of 1: kynureninase (EC 3.7.1.3). Genes: kynU (BJ991_003519, A0A7Y9GSC4)
  3-hydroxy-L-kynurenine + H2O = 3-hydroxyanthranilate + L-alanine + H(+) [RHEA:25143]
  L-kynurenine + H2O = anthranilate + L-alanine + H(+) [RHEA:16813]

Pathway: L-kynurenine degradation (amino-acid degradation) in Microbacterium immunditiarum.
